Type IV secretion system in Sulfolobus acidocaldarius DSM 639

Genome GCF_000012285.1 (Crenarchaeota); 2 of 18 orthologous groups present.

- VirB4, Type IV secretion system ATPase VirB4 (COG3451): SACI_RS02475 (WP_230937877.1, 503 aa)
- VirB11, Type IV secretion system ATPase VirB11/Archaellum biosynthesis ATPase ArlI/FlaI (COG0630): SACI_RS05590 (WP_011278022.1, 513 aa), SACI_RS07130 (WP_011278317.1, 469 aa), SACI_RS11215 (WP_011279104.1, 560 aa)
Not found in this genome: VirB1 (COG6031), VirB2 (COG3838), VirB3 (COG3702), VirB5 (COG6032), VirB6 (COG3704), VirB7 (COG6033), VirB8 (COG3736), VirB9 (COG3504), VirB10 (COG2948), VirD2 (COG3843), VirD4 (COG3505), VirJ (COG3946), TraF (COG4959), TrbD (COG5268), TrbF (COG3701), TrbL (COG3846)
